Clusters of the STRING functional association network
Organism: Lysobacter enzymogenes

Mixed, incl. Tail specific protease, and MutM-like, N-terminal: GLE_0439, GLE_0440, arcA, GLE_1755, GLE_2048, mutM-2
Mixed, incl. L-ascorbic acid metabolic process, and AefR-like transcriptional repressor, C-terminal domain: GLE_2484, GLE_2485, GLE_2486, GLE_5246, GLE_5250
Mixed, incl. Response to copper ion, and Ether hydrolase activity: GLE_2127, GLE_2128, GLE_2129, GLE_2130, GLE_2131, GLE_2133, GLE_2134, GLE_4383, GLE_4384, GLE_4385
Mixed, incl. Ether hydrolase activity, and Polyketide cyclase/dehydrase: GLE_2133, GLE_2134, GLE_4383, GLE_4384, GLE_4385
Mixed, incl. Response to copper ion, and Helix-turn-helix domain: GLE_2127, GLE_2128, GLE_2129, GLE_2130, GLE_2131
Mostly uncharacterized, incl. EamA domain, and Ribosome-associated, YjgA: GLE_0110, GLE_0111, GLE_0112, GLE_0113, ttcA, rdgC, GLE_0116, GLE_0268, GLE_0269, GLE_0271, GLE_0532, fabV, GLE_0599, GLE_0665, GLE_0666, GLE_0668, GLE_0669, GLE_1756, GLE_1759, GLE_1760, GLE_1761, GLE_1762, GLE_1763, GLE_1764, GLE_2441, GLE_2443, GLE_2772, tcdA, GLE_3060, GLE_3399, GLE_3400, GLE_3401, pmbA, GLE_3403, GLE_3404, GLE_3405, GLE_4849, GLE_4850
Mostly uncharacterized, incl. Ribosome-associated, YjgA, and PsrA, tetracyclin repressor-like, C-terminal domain: GLE_0110, GLE_0111, GLE_0112, GLE_0113, ttcA, rdgC, GLE_0116, GLE_0268, GLE_0269, GLE_0271, GLE_0532, fabV, GLE_0599, GLE_0665, GLE_0666, GLE_0668, GLE_0669, GLE_2441, GLE_2443, GLE_2772, tcdA, GLE_3060, GLE_3399, GLE_3400, GLE_3401, pmbA, GLE_3403, GLE_3404, GLE_3405, GLE_4849, GLE_4850
Mixed, incl. Ribosome-associated, YjgA, and PsrA, tetracyclin repressor-like, C-terminal domain: GLE_0110, GLE_0111, GLE_0112, GLE_0113, ttcA, rdgC, GLE_0116, GLE_0532, fabV, GLE_0599, GLE_2772, tcdA, GLE_3060, GLE_3399, GLE_3400, GLE_3401, pmbA, GLE_3403, GLE_3404, GLE_3405
Mixed, incl. Ribosome-associated, YjgA, and Metalloprotease TldD/E, central domain: GLE_0110, GLE_0111, GLE_0112, GLE_0113, ttcA, rdgC, GLE_0116, GLE_3399, GLE_3400, GLE_3401, pmbA, GLE_3403, GLE_3404, GLE_3405
Mixed, incl. WLM domain, and PP-loop family: GLE_0110, GLE_0111, GLE_0112, GLE_0113, ttcA, rdgC, GLE_0116
Mixed, incl. Ribosome-associated, YjgA, and Metalloprotease TldD/E, central domain: GLE_3399, GLE_3400, GLE_3401, pmbA, GLE_3403, GLE_3404, GLE_3405
Mixed, incl. PsrA, tetracyclin repressor-like, C-terminal domain, and ThiF family: GLE_0532, fabV, GLE_0599, GLE_2772, tcdA, GLE_3060
Mixed, incl. EamA domain, and MAPEG family: GLE_0268, GLE_0269, GLE_0271, GLE_0665, GLE_0666, GLE_0668, GLE_0669, GLE_2441, GLE_2443, GLE_4849, GLE_4850
Mixed, incl. EamA domain, and Sporulation: GLE_0665, GLE_0666, GLE_0668, GLE_0669, GLE_4849, GLE_4850
Mixed, incl. MAPEG family, and Amine oxidase: GLE_0268, GLE_0269, GLE_0271, GLE_2441, GLE_2443
Mixed, incl. EamA domain, and Cationic antimicrobial peptide (CAMP) resistance: GLE_1756, GLE_1759, GLE_1760, GLE_1761, GLE_1762, GLE_1763, GLE_1764
Mixed, incl. Domain of unknown function DUF418, and Bacterial PH domain: GLE_0363, GLE_0364, GLE_0365, dtd, GLE_0369, GLE_1055, GLE_1057, GLE_1402, GLE_1462, GLE_1463, GLE_3134, GLE_3135, GLE_3136, GLE_3364, GLE_3365, GLE_3366, GLE_3367, GLE_3368, GLE_4583, GLE_5333, GLE_5334, GLE_5336
Mixed, incl. Domain of unknown function DUF418, and Bacterial PH domain: GLE_0363, GLE_0364, GLE_0365, dtd, GLE_0369, GLE_1055, GLE_1057, GLE_1402, GLE_1462, GLE_1463, GLE_3134, GLE_3135, GLE_3136, GLE_4583, GLE_5333, GLE_5334, GLE_5336
Mixed, incl. Domain of unknown function DUF418, and DoxX: GLE_1402, GLE_1462, GLE_1463, GLE_3134, GLE_3135, GLE_3136, GLE_4583
Bacterial PH domain, and aminoacyl-tRNA editing activity: GLE_0363, GLE_0364, GLE_0365, dtd, GLE_0369
Hydrolase activity, acting on carbon-nitrogen (but not peptide) bonds: GLE_3364, GLE_3365, GLE_3366, GLE_3367, GLE_3368
Mixed, incl. Helix_turn_helix, arabinose operon control protein, and AhpD-like: GLE_0235, GLE_0512, GLE_0513, GLE_0514, GLE_0515, GLE_0552, GLE_0780, GLE_0781, GLE_0782, GLE_0838, GLE_1565, GLE_1566, GLE_1769, GLE_2067, soxR, GLE_2079, GLE_2434, GLE_2793, GLE_2794, ligT, GLE_3117, GLE_3118, GLE_3119, uup, selO, GLE_3123, GLE_3472, GLE_3860, GLE_3888, GLE_4080, GLE_4501, GLE_4502, GLE_4503, GLE_4504, GLE_4569, GLE_4571, GLE_4827, GLE_4828, GLE_4835, GLE_4836, GLE_4923, GLE_4925, GLE_4959, GLE_5262, GLE_5263, GLE_5264, GLE_5266, GLE_5269, GLE_5270, GLE_5271, feaR
Mixed, incl. Helix_turn_helix, arabinose operon control protein, and Cupin 2, conserved barrel: GLE_0235, GLE_0512, GLE_0513, GLE_0514, GLE_0515, GLE_0552, GLE_0780, GLE_0781, GLE_0782, GLE_0838, GLE_1565, GLE_1566, GLE_1769, GLE_2067, soxR, GLE_2079, GLE_2434, GLE_2793, GLE_2794, ligT, GLE_3117, GLE_3118, GLE_3119, uup, selO, GLE_3123, GLE_3472, GLE_3860, GLE_3888, GLE_4080, GLE_4501, GLE_4502, GLE_4503, GLE_4504, GLE_4827, GLE_4828, GLE_4835, GLE_4836, GLE_4959, feaR
Mixed, incl. Helix_turn_helix, arabinose operon control protein, and Cupin 2, conserved barrel: GLE_0235, GLE_0512, GLE_0513, GLE_0514, GLE_0515, GLE_0552, GLE_0780, GLE_0781, GLE_0782, GLE_0838, GLE_1565, GLE_1566, GLE_1769, GLE_2067, soxR, GLE_2079, GLE_2434, GLE_2793, GLE_2794, GLE_3472, GLE_3860, GLE_3888, GLE_4080, GLE_4827, GLE_4828, GLE_4835, GLE_4836, GLE_4959, feaR
DNA topoisomerase, type IIA-like domain superfamily: GLE_0836, parE, parC, gyrA, gyrB
Helix_turn_helix, arabinose operon control protein, and Cupin: GLE_0235, GLE_0552, GLE_0780, GLE_0781, GLE_0782, GLE_0838, GLE_1565, GLE_1566, GLE_1769, GLE_2067, GLE_2434, GLE_3472, GLE_3860, GLE_3888, GLE_4080, GLE_4835, GLE_4836, GLE_4959, feaR
Helix_turn_helix, arabinose operon control protein: GLE_0235, GLE_0552, GLE_0838, GLE_1565, GLE_1566, GLE_1769, GLE_2067, GLE_3472, GLE_3860, GLE_3888, GLE_4080, feaR
Helix_turn_helix, arabinose operon control protein: GLE_0235, GLE_0552, GLE_0838, GLE_1769, GLE_3472, GLE_3860, GLE_4080
Mixed, incl. WYL domain, and Glutathione-dependent formaldehyde-activating enzyme: GLE_0512, GLE_0513, GLE_0514, GLE_0515, GLE_4827, GLE_4828
Mixed, incl. Cyclic-nucleotide phosphodiesterase activity, and ABC-transporter extension domain: ligT, GLE_3117, GLE_3118, GLE_3119, uup
Mixed, incl. AhpD-like, and Hydroxyacylglutathione hydrolase activity: GLE_4569, GLE_4571, GLE_4923, GLE_4925, GLE_5262, GLE_5263, GLE_5264, GLE_5266, GLE_5269, GLE_5270, GLE_5271
AhpD-like, and Sigma-70, region 4: GLE_4571, GLE_4923, GLE_4925, GLE_5269, GLE_5270, GLE_5271
Base-excision repair, and AP endonuclease 1: xth, ada, alkA, GLE_1582, GLE_2156, nth, ligD, GLE_4471, rpoH, ung, xth-2
Mixed, incl. Activator of Hsp90 ATPase homologue 1-like, C-terminal, and HTH ArsR-type DNA-binding domain: GLE_0852, GLE_0853, GLE_0854, GLE_0855, GLE_0858, GLE_0860, GLE_0861, GLE_0862, GLE_0863, GLE_1369, GLE_1370, GLE_1390, GLE_1391, GLE_2121, GLE_2122, GLE_2183, GLE_2184, GLE_2185, GLE_2186, GLE_2187, GLE_4007, GLE_4008, uspA, GLE_4376, GLE_4377, GLE_4394, GLE_4395, GLE_4396, GLE_4397, GLE_4398, GLE_4399, GLE_4724, GLE_4726, GLE_4886, GLE_4887, GLE_4888, GLE_4891, GLE_5084, GLE_5085, GLE_5086, GLE_5087, GLE_5091, GLE_5092
Mixed, incl. HTH ArsR-type DNA-binding domain, and Activator of Hsp90 ATPase homologue 1-like, C-terminal: GLE_0852, GLE_0853, GLE_0854, GLE_0855, GLE_0858, GLE_0860, GLE_0861, GLE_0862, GLE_0863, GLE_1390, GLE_1391, GLE_2121, GLE_2122, GLE_4376, GLE_4377, GLE_4394, GLE_4395, GLE_4396, GLE_4397, GLE_4398, GLE_4399, GLE_4724, GLE_4726, GLE_4886, GLE_4887, GLE_4888, GLE_4891, GLE_5084, GLE_5085, GLE_5086, GLE_5087, GLE_5091, GLE_5092
Mixed, incl. HTH ArsR-type DNA-binding domain, and Activator of Hsp90 ATPase homologue 1-like, C-terminal: GLE_1390, GLE_1391, GLE_2121, GLE_2122, GLE_4376, GLE_4377, GLE_4394, GLE_4395, GLE_4396, GLE_4397, GLE_4398, GLE_4399, GLE_4724, GLE_4726, GLE_4886, GLE_4887, GLE_4888, GLE_4891, GLE_5084, GLE_5085, GLE_5086, GLE_5087, GLE_5091, GLE_5092
Mixed, incl. HTH ArsR-type DNA-binding domain, and Activator of Hsp90 ATPase homologue 1-like, C-terminal: GLE_1390, GLE_1391, GLE_2121, GLE_2122, GLE_4394, GLE_4395, GLE_4396, GLE_4397, GLE_4398, GLE_4399, GLE_4724, GLE_5092
Mixed, incl. Glutathione S-transferase, C-terminal domain, and Activator of Hsp90 ATPase homologue 1-like, C-terminal: GLE_4394, GLE_4395, GLE_4396, GLE_4397, GLE_4398, GLE_4399
AP endonuclease 1, and Helix-hairpin-helix motif: xth, nth, ligD, ung, xth-2
HTH ArsR-type DNA-binding domain, and Activator of Hsp90 ATPase homologue 1-like, C-terminal: GLE_1391, GLE_2121, GLE_2122, GLE_4724, GLE_5092
